A KEGG organism pathway
Organism: Filimonas lacunae (Prokaryotes > Bacteria > Bacteroidota > Filimonas)
Genes are placed on KEGG's reference pathway by orthology. The organism may not use every step.

Reaction sequence 1 (genes listed for only part of it)
Step 1: L-Tyrosine <=> 3-(4-Hydroxyphenyl)pyruvate. L-Tyrosine + 2-Oxoglutarate <=> 3-(4-Hydroxyphenyl)pyruvate + L-Glutamate (R00734, EC 2.6.1.1, 2.6.1.9). Catalysed by aspartate aminotransferase: FLA_3674, FLA_4771, FLA_5417; histidinol-phosphate aminotransferase: FLA_4197.
Step 2: 3-(4-Hydroxyphenyl)pyruvate => Homogentisate. 3-(4-Hydroxyphenyl)pyruvate + Oxygen <=> Homogentisate + CO2 (R02521, EC 1.13.11.27). Catalysed by 4-hydroxyphenylpyruvate dioxygenase: FLA_4256.
Step 3: Homogentisate => 4-Maleylacetoacetate. Homogentisate + Oxygen <=> 4-Maleylacetoacetate (R02519, EC 1.13.11.5). Catalysed by homogentisate 1,2-dioxygenase: FLA_1248.
Step 4: 4-Maleylacetoacetate => 4-Fumarylacetoacetate. Reaction R03181. No gene is listed for this step.
Step 5: 4-Fumarylacetoacetate => Acetoacetate + Fumarate. Acetoacetate + Fumarate <=> 4-Fumarylacetoacetate + H2O (R01364, EC 3.7.1.2). Catalysed by fumarylacetoacetate (FAA) hydrolase: FLA_5899.

Further reactions
  L-Tyrosine => 3,4-Dihydroxy-L-phenylalanine. L-Tyrosine + Oxygen <=> 3,4-Dihydroxy-L-phenylalanine + H2O (R00731, EC 1.14.18.1). Catalysed by tyrosinase: FLA_2632.
  5,6-Dihydroxyindole => Indole-5,6-quinone. 2 5,6-Dihydroxyindole + Oxygen <=> 2 Indole-5,6-quinone + 2 H2O (R04884, EC 1.14.18.1). Catalysed by tyrosinase: FLA_2632.
  L-Tyrosine => Dopaquinone. 3,4-Dihydroxy-L-phenylalanine + L-Tyrosine + Oxygen <=> Dopaquinone + 3,4-Dihydroxy-L-phenylalanine + H2O (R02078, EC 1.14.18.1). Catalysed by tyrosinase: FLA_2632.
  Succinate semialdehyde => Succinate. Succinate semialdehyde + NAD+ + H2O <=> Succinate + NADH + H+ (R00713, EC 1.2.1.16). Catalysed by succinate-semialdehyde dehydrogenase / glutarate-semialdehyde dehydrogenase: FLA_6075.
  Succinate semialdehyde => Succinate. Succinate semialdehyde + NADP+ + H2O <=> Succinate + NADPH + H+ (R00714, EC 1.2.1.16, 1.2.1.79). Catalysed by succinate-semialdehyde dehydrogenase / glutarate-semialdehyde dehydrogenase: FLA_6075.
  3,4-Dihydroxyphenylethyleneglycol <=> 3,4-Dihydroxymandelaldehyde. 3,4-Dihydroxyphenylethyleneglycol + NAD+ <=> 3,4-Dihydroxymandelaldehyde + NADH + H+ (R04880, EC 1.1.1.1). Catalysed by alcohol dehydrogenase, propanol-preferring: FLA_2878.

Compounds on the reference map, across all species
Pyruvate; Succinate; L-Tyrosine; Fumarate; Phenol; Acetoacetate; Succinate semialdehyde; 3,4-Dihydroxy-L-phenylalanine; Tyramine; Hydroquinone; Homogentisate; L-Noradrenaline; 2,5-Dihydroxybenzoate; 4-Hydroxyphenylacetate; L-Adrenaline; 4-Coumarate; Dopaquinone; 4-Maleylacetoacetate; 3,5-Diiodo-L-tyrosine; 4-Fumarylacetoacetate; 3,4-Dihydroxyphenylacetate; 3-(4-Hydroxyphenyl)pyruvate; Maleic acid; L-Dopachrome; Thyroxine; Rosmarinate; Maleylpyruvate; N-Methyltyramine; Triiodothyronine; 3-Fumarylpyruvate; 3-Iodo-L-tyrosine; 2-Oxohept-3-enedioate; 4-Chlorophenylacetate; Dopamine; 4-Hydroxyphenylacetaldehyde; (R)-3-(4-Hydroxyphenyl)lactate; 3,4-Dihydroxyphenylacetaldehyde; 3-(3,4-Dihydroxyphenyl)pyruvate; 5-Carboxy-2-oxohept-3-enedioate; 5,6-Dihydroxyindole-2-carboxylate; 5-Carboxymethyl-2-hydroxymuconate; 3-Amino-3-(4-hydroxyphenyl)propanoate; 2-Hydroxy-5-carboxymethylmuconate semialdehyde; 4-(L-Alanin-3-yl)-2-hydroxy-cis,cis-muconate 6-semialdehyde; 5-(L-Alanin-3-yl)-2-hydroxy-cis,cis-muconate 6-semialdehyde; 4-Hydroxyphenylacetyl-CoA; 2-Hydroxy-3-(4-hydroxyphenyl)propenoate; 3,4-Dihydroxyphenylethyleneglycol; 3,4-Dihydroxymandelaldehyde; 5,6-Dihydroxyindole; Indole-5,6-quinone; 3,4-Dihydroxymandelate; 3-Methoxy-4-hydroxyphenylacetaldehyde; Homovanillate; 3-Methoxy-4-hydroxyphenylglycolaldehyde; 3-Methoxy-4-hydroxymandelate; Gentisate aldehyde; 3-Methoxytyramine; L-Metanephrine; L-Normetanephrine; 3-Hydroxyphenylacetate; 3-Methoxy-4-hydroxyphenylethyleneglycol; 4-Hydroxyphenylacetylglutamic acid; p-Hydroxyphenylacetylglycine; 2-Hydroxyhepta-2,4-dienedioate; 2-Carboxy-2,3-dihydro-5,6-dihydroxyindole; 4-Hydroxyphenylethanol; Salidroside; Stizolobate; Stizolobinate; Hordenine; 2,4-Dihydroxyhept-2-enedioate; 3,4-Dihydroxyphenylpropanoate; Cysteinyldopa; Phaeomelanin; Eumelanin; 5,6-Indolequinone-2-carboxylic acid; (R)-3-(3,4-Dihydroxyphenyl)lactate; Atromentin

Name of this pathway: Tyrosine metabolism - Filimonas lacunae
KEGG pathway fln00350
Class: Metabolism > Amino acid metabolism

Related pathways
  Citrate cycle (TCA cycle); Phenylalanine metabolism; Phenylalanine, tyrosine and tryptophan biosynthesis; Pyruvate metabolism; Butanoate metabolism
